Organism: Actinocrispum wychmicini. Proteins placed by automatic annotation (unreviewed entries).

Sub-pathway: L-histidine from 5-phospho-alpha-D-ribose 1-diphosphate
Step 1 of 9: ATP phosphoribosyltransferase (EC 2.4.2.17). Genes: hisG (EV192_110108, A0A4R2JBR1)
  1-(5-phospho-beta-D-ribosyl)-ATP + diphosphate = 5-phospho-alpha-D-ribose 1-diphosphate + ATP [RHEA:18473]
Step 2 of 9: phosphoribosyl-ATP diphosphatase (EC 3.6.1.31). Genes: hisE (EV192_110107, A0A4R2JA55)
  1-(5-phospho-beta-D-ribosyl)-ATP + H2O = 1-(5-phospho-beta-D-ribosyl)-5'-AMP + diphosphate + H(+) [RHEA:22828]
Step 3 of 9: phosphoribosyl-AMP cyclohydrolase (EC 3.5.4.19); phosphoribosyl-ATP diphosphatase (EC 3.6.1.31). Genes: hisI (EV192_10676, A0A4R2JAW8)
  1-(5-phospho-beta-D-ribosyl)-5'-AMP + H2O = 1-(5-phospho-beta-D-ribosyl)-5-[(5-phospho-beta-D-ribosylamino)methylideneamino]imidazole-4-carboxamide [RHEA:20049]
  1-(5-phospho-beta-D-ribosyl)-ATP + H2O = 1-(5-phospho-beta-D-ribosyl)-5'-AMP + diphosphate + H(+) [RHEA:22828]
Step 4 of 9: 1-(5-phosphoribosyl)-5-[(5-phosphoribosylamino)methylideneamino]imidazole-4-carboxamide isomerase (EC 5.3.1.16). Genes: hisA (EV192_10685, A0A4R2JEJ3)
  1-(5-phospho-beta-D-ribosyl)-5-[(5-phospho-beta-D-ribosylamino)methylideneamino]imidazole-4-carboxamide = 5-[(5-phospho-1-deoxy-D-ribulos-1-ylimino)methylamino]-1-(5-phospho-beta-D-ribosyl)imidazole-4-carboxamide [RHEA:15469]
Step 5 of 9: imidazole glycerol-phosphate synthase (EC 4.3.2.10). Genes: hisF (EV192_10678, A0A4R2JR01)
  5-[(5-phospho-1-deoxy-D-ribulos-1-ylimino)methylamino]-1-(5-phospho-beta-D-ribosyl)imidazole-4-carboxamide + L-glutamine = D-erythro-1-(imidazol-4-yl)glycerol 3-phosphate + 5-amino-1-(5-phospho-beta-D-ribosyl)imidazole-4-carboxamide + L-glutamate + H(+) [RHEA:24793]
Step 5 of 9: imidazole glycerol-phosphate synthase (EC 4.3.2.10); glutaminase (EC 3.5.1.2). Genes: EV192_10686 (A0A4R2JAX6)
  5-[(5-phospho-1-deoxy-D-ribulos-1-ylimino)methylamino]-1-(5-phospho-beta-D-ribosyl)imidazole-4-carboxamide + L-glutamine = D-erythro-1-(imidazol-4-yl)glycerol 3-phosphate + 5-amino-1-(5-phospho-beta-D-ribosyl)imidazole-4-carboxamide + L-glutamate + H(+) [RHEA:24793]
  L-glutamine + H2O = L-glutamate + NH4(+) [RHEA:15889]
Step 6 of 9: imidazoleglycerol-phosphate dehydratase (EC 4.2.1.19). Genes: hisB (EV192_10689, A0A4R2JHY6)
  D-erythro-1-(imidazol-4-yl)glycerol 3-phosphate = 3-(imidazol-4-yl)-2-oxopropyl phosphate + H2O [RHEA:11040]
Step 7 of 9: histidinol-phosphate transaminase (EC 2.6.1.9). Genes: hisC (EV192_10690, A0A4R2JDM0), hisC (EV192_103694, A0A4V2S7S3)
  L-histidinol phosphate + 2-oxoglutarate = 3-(imidazol-4-yl)-2-oxopropyl phosphate + L-glutamate [RHEA:23744]
Step 8 of 9: histidinol-phosphatase (EC 3.1.3.15). Genes: EV192_1011417 (A0A4R2KGQ5)
  L-histidinol phosphate + H2O = L-histidinol + phosphate [RHEA:14465]
Step 9 of 9: histidinol dehydrogenase (EC 1.1.1.23). Genes: hisD (EV192_10691, A0A4R2JI21)
  L-histidinol + 2 NAD(+) + H2O = L-histidine + 2 NADH + 3 H(+) [RHEA:20641]

Pathway: L-histidine biosynthesis (amino-acid biosynthesis) in Actinocrispum wychmicini.
